A KEGG organism pathway
Organism: Burkholderia ambifaria AMMD (Prokaryotes > Bacteria > Betaproteobacteria > Burkholderia)
Derived from the reference map by orthology, which does not show that the pathway is active here.

[Reactions]
* UDP-glucose => UDP-glucuronate. UDP-glucose + H2O + 2 NAD+ <=> UDP-glucuronate + 2 NADH + 2 H+ (R00286, EC 1.1.1.22). Catalysed by UDPglucose 6-dehydrogenase: Bamb_0927, Bamb_5547.
* L-Galactose => L-Galactono-1,4-lactone. L-Galactose + NAD+ <=> L-Galactono-1,4-lactone + NADH + H+ (R07675, EC 1.1.1.122). Catalysed by D-threo-aldose 1-dehydrogenase: Bamb_1225, Bamb_4755.
* D-Glucuronolactone <=> D-Glucarate. D-Glucuronolactone + NAD+ + 2 H2O <=> D-Glucarate + NADH + H+ (R02957, EC 1.2.1.3). Catalysed by aldehyde dehydrogenase (NAD+): Bamb_1682, Bamb_2463, Bamb_5214, Bamb_5845, Bamb_6096, Bamb_6363.
* D-Glucarate <=> 5-Dehydro-4-deoxy-D-glucarate. D-Glucarate <=> 5-Dehydro-4-deoxy-D-glucarate + H2O (R02752, EC 4.2.1.40). Catalysed by glucarate dehydratase: Bamb_0216, Bamb_1041.
* 5-Dehydro-4-deoxy-D-glucarate <=> 2,5-Dioxopentanoate. 5-Dehydro-4-deoxy-D-glucarate <=> 2,5-Dioxopentanoate + H2O + CO2 (R02279, EC 4.2.1.41). Catalysed by 5-dehydro-4-deoxyglucarate dehydratase: Bamb_4676.
* 2,5-Dioxopentanoate <=> 2-Oxoglutarate. 2,5-Dioxopentanoate + NADP+ + H2O <=> 2-Oxoglutarate + NADPH + H+ (R00264, EC 1.2.1.26, 1.2.1.3). Catalysed by aldehyde dehydrogenase (NAD+): Bamb_1682, Bamb_2463, Bamb_5214, Bamb_5845, Bamb_6096, Bamb_6363; 2,5-dioxopentanoate dehydrogenase: Bamb_3548, Bamb_4679.
* 5-Dehydro-4-deoxy-D-glucarate <=> 2-Hydroxy-3-oxopropanoate + Pyruvate. 5-Dehydro-4-deoxy-D-glucarate <=> Pyruvate + 2-Hydroxy-3-oxopropanoate (R02754, EC 4.1.2.20). Catalysed by 2-dehydro-3-deoxyglucarate aldolase: Bamb_3171.
* 2-Hydroxy-3-oxopropanoate + Pyruvate <=> 2-Dehydro-3-deoxy-D-glucarate (R03277, EC 4.1.2.20). Catalysed by 2-dehydro-3-deoxyglucarate aldolase: Bamb_3171.
* D-Glucarate <=> 2-Dehydro-3-deoxy-D-glucarate. D-Glucarate <=> 2-Dehydro-3-deoxy-D-glucarate + H2O (R08056, EC 4.2.1.40). Catalysed by glucarate dehydratase: Bamb_0216, Bamb_1041.
* L-Lyxonate => 2-Dehydro-3-deoxy-L-arabinonate. L-Lyxonate <=> 2-Dehydro-3-deoxy-L-arabinonate + H2O (R12761, EC 4.2.1.176). Catalysed by L-lyxonate dehydratase: Bamb_5071.
* 2-Dehydro-3-deoxy-L-arabinonate <=> 2,5-Dioxopentanoate. 2-Dehydro-3-deoxy-L-arabinonate <=> 2,5-Dioxopentanoate + H2O (R02278, EC 4.2.1.43). Catalysed by 2-keto-3-deoxy-L-arabinonate dehydratase: Bamb_3398, Bamb_4923, Bamb_5070.
* D-Galacturonate => D-Galactaro-1,5-lactone. D-Galacturonate + NAD+ <=> D-Galactaro-1,5-lactone + NADH + H+ (R10841, EC 1.1.1.203). Catalysed by uronate dehydrogenase: Bamb_5236.
* L-Arabinose <=> L-Arabinono-1,4-lactone. L-Arabinose + NAD+ <=> L-Arabinono-1,4-lactone + NADH + H+ (R01757, EC 1.1.1.376). Catalysed by L-arabinose 1-dehydrogenase: Bamb_4922.
* L-Arabinono-1,4-lactone <=> L-Arabinonate. L-Arabinono-1,4-lactone + H2O <=> L-Arabinonate (R02526, EC 3.1.1.15). Catalysed by L-arabinonolactonase: Bamb_4918.
* L-Arabinonate <=> 2-Dehydro-3-deoxy-L-arabinonate. L-Arabinonate <=> 2-Dehydro-3-deoxy-L-arabinonate + H2O (R02522, EC 4.2.1.25). Catalysed by L-arabonate dehydrase: Bamb_4925.
* D-Galactarate <=> 5-Dehydro-4-deoxy-D-glucarate. D-Galactarate <=> 5-Dehydro-4-deoxy-D-glucarate + H2O (R05608, EC 4.2.1.42). Catalysed by galactarate dehydratase: Bamb_4675.
* L-Arabinose <=> L-Arabinono-1,4-lactone. L-Arabinose + NADP+ <=> L-Arabinono-1,4-lactone + NADPH + H+ (R10787, EC 1.1.1.376). Catalysed by L-arabinose 1-dehydrogenase: Bamb_4922.

This pathway is Ascorbate and aldarate metabolism - Burkholderia ambifaria AMMD.
KEGG pathway bam00053
Class: Metabolism > Carbohydrate metabolism
